Lyases: other lyases (EC 4.99) in the metabolic network rhea_HALSA of Halobacterium salinarum (strain ATCC 700922 / JCM 11081 / NRC-1) (Halobacterium halobium)

- sirohydrochlorin cobaltochelatase: Cobalt-sirohydrochlorin <=> 6 H(+) + sirohydrochlorin + Co(2+) [generic compartment 1]. Genes: VNG_RS04265. EC 4.99.1.3
